# Porphyrin metabolism - Corynebacterium jeddahense
KEGG pathway cjh00860
Organism: Corynebacterium jeddahense (Prokaryotes > Bacteria > Actinomycetota > Corynebacterium)
Projected from a reference pathway through KEGG orthologs, so not all of it need apply to this organism.
Only part of this genome's gene assignments is listed here.
Class: Metabolism > Metabolism of cofactors and vitamins

Heme biosynthesis, bacteria, glutamyl-tRNA => coproporphyrin III => heme (module M00926, complete in this genome)
1) L-Glutamyl-tRNA(Glu) => (S)-4-Amino-5-oxopentanoate. L-Glutamyl-tRNA(Glu) + NADPH + H+ <=> (S)-4-Amino-5-oxopentanoate + tRNA(Glu) + NADP+ (R04109, EC 1.2.1.70). Catalysed by glutamyl-tRNA reductase: hemA (CJEDD_01445).
2) (S)-4-Amino-5-oxopentanoate => 5-Aminolevulinate. 5-Aminolevulinate <=> (S)-4-Amino-5-oxopentanoate (R02272, EC 5.4.3.8). Catalysed by glutamate-1-semialdehyde 2,1-aminomutase: hemL (CJEDD_01500).
3) 5-Aminolevulinate => Porphobilinogen. 2 5-Aminolevulinate <=> Porphobilinogen + 2 H2O (R00036, EC 4.2.1.24). Catalysed by porphobilinogen synthase: hemB (CJEDD_01460).
4) Porphobilinogen => Hydroxymethylbilane. 4 Porphobilinogen + H2O <=> Hydroxymethylbilane + 4 Ammonia (R00084, EC 2.5.1.61). Catalysed by hydroxymethylbilane synthase: hemC (CJEDD_01450).
5) Hydroxymethylbilane => Uroporphyrinogen III. Hydroxymethylbilane <=> Uroporphyrinogen III + H2O (R03165, EC 4.2.1.75). Catalysed by uroporphyrinogen III methyltransferase / synthase: cysG (CJEDD_01455).
6) Uroporphyrinogen III => Coproporphyrinogen III. Uroporphyrinogen III <=> Coproporphyrinogen III + 4 CO2 (R03197, EC 4.1.1.37). Catalysed by uroporphyrinogen decarboxylase: hemE (CJEDD_01480).
7) Coproporphyrinogen III => Coproporphyrin III. Coproporphyrinogen III + 3 Oxygen <=> Coproporphyrin III + 3 Hydrogen peroxide (R04178, EC 1.3.3.15). Catalysed by protoporphyrinogen/coproporphyrinogen III oxidase: hemY (CJEDD_01485).
8) Coproporphyrin III => Fe-coproporphyrin III. Fe-coproporphyrin III + 2 H+ <=> Coproporphyrin III + Fe2+ (R11329, EC 4.99.1.9). Catalysed by protoporphyrin/coproporphyrin ferrochelatase: hemH (CJEDD_06685).
9) Fe-coproporphyrin III => Heme. Fe-coproporphyrin III + 2 Hydrogen peroxide <=> Heme + 2 CO2 + 4 H2O (R11522, EC 1.3.98.5). Catalysed by hydrogen peroxide-dependent heme synthase: CJEDD_07285.

Heme biosynthesis, plants and bacteria, glutamate => heme (module M00121, partly present)
1) L-Glutamate => L-Glutamyl-tRNA(Glu). tRNA(Glu) + L-Glutamate + ATP <=> L-Glutamyl-tRNA(Glu) + Diphosphate + AMP (R05578, EC 6.1.1.17). Catalysed by glutamyl-tRNA synthetase: gltX1 (CJEDD_00620), gltX2 (CJEDD_05795).
2) L-Glutamyl-tRNA(Glu) => (S)-4-Amino-5-oxopentanoate. Reaction R04109 (hemA), as in step 1 of module M00926.
3) (S)-4-Amino-5-oxopentanoate => 5-Aminolevulinate. Reaction R02272 (hemL), as in step 2 of module M00926.
4) 5-Aminolevulinate => Porphobilinogen. Reaction R00036 (hemB), as in step 3 of module M00926.
5) Porphobilinogen => Hydroxymethylbilane. Reaction R00084 (hemC), as in step 4 of module M00926.
6) Hydroxymethylbilane => Uroporphyrinogen III. Reaction R03165 (cysG), as in step 5 of module M00926.
7) Uroporphyrinogen III => Coproporphyrinogen III. Reaction R03197 (hemE), as in step 6 of module M00926.
8) Coproporphyrinogen III => Protoporphyrinogen IX. Reaction R03220 or R06895.
9) Protoporphyrinogen IX => Protoporphyrin. Protoporphyrinogen IX + 3 Oxygen <=> Protoporphyrin + 3 Hydrogen peroxide (R03222, EC 1.3.3.4). Catalysed by protoporphyrinogen/coproporphyrinogen III oxidase: hemY.
10) Protoporphyrin => Heme. Protoporphyrin + Fe2+ <=> Heme + 2 H+ (R00310, EC 4.98.1.1). Catalysed by protoporphyrin/coproporphyrin ferrochelatase: hemH.

Further reactions
- Uroporphyrinogen III => Precorrin 2. 2 S-Adenosyl-L-methionine + Uroporphyrinogen III <=> 2 S-Adenosyl-L-homocysteine + Precorrin 2 (R03194, EC 2.1.1.107). Catalysed by uroporphyrin-III C-methyltransferase: sumT (CJEDD_07745); uroporphyrinogen III methyltransferase / synthase: cysG.
- Sirohydrochlorin => Cobalt-sirohydrochlorin. Sirohydrochlorin + Cobalt ion <=> Cobalt-sirohydrochlorin + 2 H+ (R05807, EC 4.99.1.3). Catalysed by sirohydrochlorin cobaltochelatase: cbiX (CJEDD_10855).
- Dimethylbenzimidazole => N1-(5-Phospho-alpha-D-ribosyl)-5,6-dimethylbenzimidazole. Nicotinate D-ribonucleotide + Dimethylbenzimidazole <=> Nicotinate + N1-(5-Phospho-alpha-D-ribosyl)-5,6-dimethylbenzimidazole + H+ (R04148, EC 2.4.2.21). Catalysed by nicotinate-nucleotide--dimethylbenzimidazole phosphoribosyltransferase: cobU (CJEDD_08420).
- N1-(5-Phospho-alpha-D-ribosyl)-5,6-dimethylbenzimidazole => alpha-Ribazole. N1-(5-Phospho-alpha-D-ribosyl)-5,6-dimethylbenzimidazole + H2O <=> alpha-Ribazole + Orthophosphate (R04594, EC 3.1.3.73). Catalysed by ribonuclease H / adenosylcobalamin/alpha-ribazole phosphatase: pspA2 (CJEDD_08610).
- Uroporphyrinogen I => Coproporphyrinogen I. Uroporphyrinogen I <=> Coproporphyrinogen I + 4 CO2 (R04972, EC 4.1.1.37). Catalysed by uroporphyrinogen decarboxylase: hemE.
- Protoporphyrin => Magnesium protoporphyrin. ATP + Protoporphyrin + Magnesium cation + H2O <=> ADP + Orthophosphate + Magnesium protoporphyrin + 2 H+ (R03877, EC 6.6.1.1). Catalysed by magnesium chelatase subunit I: bchI (CJEDD_04660).
- Fe2+ => Fe3+. Oxygen + 4 Fe2+ + 4 H+ <=> 4 Fe3+ + 2 H2O (R00078, EC 1.16.3.1). Catalysed by multicopper oxidase: copA1 (CJEDD_04490).
- Heme => Heme O. Heme + H2O + trans,trans-Farnesyl diphosphate <=> Heme O + Diphosphate (R07411, EC 2.5.1.141). Catalysed by heme o synthase: ctaB (CJEDD_06810).
- Heme O => Heme A. Heme O + H2O + 2 Acceptor <=> Heme A + 2 Reduced acceptor (R07412, EC 1.17.99.9). Catalysed by heme a synthase: ctaA (CJEDD_06800).
- Heme => Biliverdin + Fe2+. Heme + 6 Reduced ferredoxin + 3 Oxygen + 6 H+ <=> Biliverdin + Fe2+ + CO + 6 Oxidized ferredoxin + 3 H2O (R11579, EC 1.14.15.20). Catalysed by heme oxygenase (biliverdin-producing, ferredoxin): hmuO (CJEDD_03875).

Modules complete in this genome
- Heme biosynthesis, bacteria, glutamyl-tRNA => coproporphyrin III => heme (M00926)
